Protein modification > protein folding > protein folding catalyst (Cyclophilin)
Chenopodium quinoa, MapMan bin assignment (MapMan store resource 546)

Identifier: 18.13.1
Parent bin: Protein modification > protein folding

Genes assigned to this bin (39):
aur62037606-ra, aur62040239-ra, aur62032276-ra, aur62011963-ra, aur62004873-ra, aur62039153-ra, aur62022879-ra, aur62013085-ra, aur62043215-ra, aur62009111-ra, aur62016632-ra, aur62008118-ra, aur62013054-ra, aur62006228-ra, aur62004231-ra, aur62013617-ra, aur62029335-ra, aur62037621-ra, aur62002438-ra, aur62010062-ra, aur62005658-ra, aur62036982-ra, aur62011429-ra, aur62030664-ra, aur62009798-ra,
aur62024883-ra, aur62028895-ra, aur62020132-ra, aur62012248-ra, aur62004008-ra, aur62023749-ra, aur62039246-ra, aur62003847-ra, aur62015625-ra, aur62001644-ra, aur62010089-ra, aur62035505-ra, aur62031744-ra, aur62001959-ra
